Organism: Pseudoalteromonas phenolica KCTC 12086, genome GCF_001444405.1 (Gammaproteobacteria); 22 of 27 orthologous groups of one pathway present.

- FimT, Type IV pilus assembly protein FimT or FimU (COG4970): PP2015_RS01365 (WP_058028565.1, 154 aa), PP2015_RS04405 (WP_058029126.1, 179 aa), PP2015_RS04410 (WP_058029127.1, 178 aa)
- GspC, Type II secretion system/type IV pili GspC/PulC/PilP protein, contains PDZ domain (COG3031): PP2015_RS15940 (WP_058031240.1, 297 aa)
- GspD, Type II/type III secretion systems/type IV pilus secretin GspD/PulD/PilQ/YscC/InvG/EscC/HrcC,GspD/ SctC family (COG1450): PP2015_RS15935 (WP_058031239.1, 687 aa)
- GspE, Type II secretion system/type IV pilus assembly ATPase GspE/PulE/PilB (COG2804): PP2015_RS02915 (WP_058028854.1, 560 aa), PP2015_RS15930 (WP_171041589.1, 493 aa)
- GspF, Type II secretion system/type IV pilus membrane platform protein GspF/PulF/PilC (COG1459): PP2015_RS02930 (WP_058028857.1, 411 aa), PP2015_RS15925 (WP_058031238.1, 408 aa)
- GspL, Type II secretion system/type IV pilus alignment protein GspL/PulL/PilM (COG4972): PP2015_RS15355 (WP_058031139.1, 359 aa)
- GspM, Type II secretion system/type IV pilus alignment protein GspM/PulM/PilN (COG3166): PP2015_RS15350 (WP_058031138.1, 190 aa)
- GspN, Type II secretion system protein GspN/PulN (COG6001): PP2015_RS15885 (WP_058031230.1, 252 aa)
- GspO, Type II secretion system/type IV prepilin peptidase GspO/PulO/PilD (COG1989): PP2015_RS02925 (WP_058028856.1, 296 aa)
- GspO, Type II secretion system/type IV prepilin peptidase GspO/PulO/PilD (COG2165): PP2015_RS15910 (WP_058031235.1, 124 aa), PP2015_RS15920 (WP_058031237.1, 142 aa)
- ComE, Type II secretion system/DNA uptake membrane channel ComE/HofQ (COG4796): PP2015_RS15335 (WP_058031135.1, 682 aa)
- PulJ, Type II secretion system protein PulJ/XcpW (COG4795): PP2015_RS15905 (WP_058031234.1, 229 aa)
- PilO, Type II secretion system/type IV pilus alignment protein PilO (COG3167): PP2015_RS15345 (WP_058031137.1, 200 aa)
- FimV, Type IV pilus assembly protein FimV (COG3170): PP2015_RS10520 (WP_058030245.1, 1912 aa), PP2015_RS14645 (WP_058031012.1, 1210 aa)
- PilA, Type IV pilus major pilin PilA (COG4969): PP2015_RS02935 (WP_058028858.1, 166 aa)
- PilE, Type IV pilus minor pilin/pseudopilin PilE (COG4968): PP2015_RS01360 (WP_058028564.1, 141 aa), PP2015_RS04400 (WP_058029125.1, 138 aa)
- PilF, Type IV pilus assembly pilotin PilF, contains TPR repeats (COG3063): PP2015_RS02595 (WP_058028792.1, 539 aa)
- PilJ, PilJ domain of type IV pilus chemoreceptor PilJ (COG6004): PP2015_RS01805 (WP_058028647.1, 1423 aa)
- PilT, Type IV pilus retraction ATPase PilT/PilU (COG2805): PP2015_RS12450 (WP_058030651.1, 348 aa)
- PilV, Type IV pilus minor pilin/pseudopilin PilV (COG4967): PP2015_RS01370 (WP_083496483.1, 141 aa), PP2015_RS04380 (WP_058029121.1, 186 aa)
- PilW, Type IV pilus minor pilin/pseudopilin PilW (COG4966): PP2015_RS01375 (WP_058028566.1, 178 aa), PP2015_RS04385 (WP_058029122.1, 329 aa)
- PilY1, Type IV pilus tip-associated adhesin PilY1 (COG3419): PP2015_RS04395 (WP_058029124.1, 1047 aa)
Not found in this genome: EpsS (COG6003), GspS (COG6002), PilX (COG4726), PilX2 (COG6006), PilY2 (COG6005)

Pathway or system: Type II secretion/Type IV pili.
